N-acetylneuraminate degradation in Nostoc piscinale CENA21

Class: Amino-sugar metabolism. Proteins placed by automatic annotation (unreviewed entries).

Sub-pathway: D-fructose 6-phosphate from N-acetylneuraminate
Step 3 of 5: N-acylglucosamine-6-phosphate 2-epimerase (EC 5.1.3.9). Genes: nanE (ACX27_21405, A0A0M4T4D0)
  an N-acyl-D-glucosamine 6-phosphate = an N-acyl-D-mannosamine 6-phosphate [RHEA:23932]
